# Pentose and glucuronate interconversions - Acidianus manzaensis
KEGG pathway aman00040
Organism: Acidianus manzaensis (Prokaryotes > Archaea > Thermoproteota > Acidianus)
Projected from a reference pathway through KEGG orthologs, so not all of it need apply to this organism.
Class: Metabolism > Carbohydrate metabolism

## Reactions
* UDP-glucose <=> UDP-glucuronate. UDP-glucose + H2O + 2 NAD+ <=> UDP-glucuronate + 2 NADH + 2 H+ (R00286, EC 1.1.1.22). Catalysed by UDPglucose 6-dehydrogenase: B6F84_00410.
* Xylitol <=> D-Xylulose. Xylitol + NAD+ <=> D-Xylulose + NADH + H+ (R01896, EC 1.1.1.14). Catalysed by L-iditol 2-dehydrogenase: B6F84_05815, B6F84_09405.
* D-Glucose 1-phosphate => UDP-glucose. UTP + D-Glucose 1-phosphate <=> Diphosphate + UDP-glucose (R00289, EC 2.7.7.9). Catalysed by UTP--glucose-1-phosphate uridylyltransferase: B6F84_00405.
* D-Mannonate <=> 2-Dehydro-3-deoxy-D-gluconate. D-Mannonate <=> 2-Dehydro-3-deoxy-D-gluconate + H2O (R05606, EC 4.2.1.8). Catalysed by mannonate dehydratase: B6F84_05650.
* 2-Dehydro-3-deoxy-D-xylonate => 2,5-Dioxopentanoate. 2-Dehydro-3-deoxy-D-xylonate <=> 2,5-Dioxopentanoate + H2O (R09186, EC 4.2.1.141). Catalysed by 2-dehydro-3-deoxy-D-arabinonate dehydratase: B6F84_00720.
* 2,5-Dioxopentanoate => 2-Oxoglutarate. 2,5-Dioxopentanoate + NADP+ + H2O <=> 2-Oxoglutarate + NADPH + H+ (R00264, EC 1.2.1.26). Catalysed by 2,5-dioxopentanoate dehydrogenase: B6F84_00715.
* D-Ribulose 1-phosphate <=> Glycerone phosphate + Glycolaldehyde (R12696, EC 4.1.2.17). Catalysed by L-fuculose-phosphate aldolase: B6F84_04395.
